L-lysine biosynthesis via DAP pathway in Allobosea thiooxidans

Class: Amino-acid biosynthesis. Proteins placed by automatic annotation (unreviewed entries).

Sub-pathway: (S)-tetrahydrodipicolinate from L-aspartate
Step 1 of 4: aspartate kinase (EC 2.7.2.4). Genes: ARD30_00355 (A0A0Q3L686)
  L-aspartate + ATP = 4-phospho-L-aspartate + ADP [RHEA:23776]
Step 2 of 4: aspartate-semialdehyde dehydrogenase (EC 1.2.1.11). Genes: asd (ARD30_19370, A0A0Q3SU89)
  L-aspartate 4-semialdehyde + phosphate + NADP(+) = 4-phospho-L-aspartate + NADPH + H(+) [RHEA:24284]
Step 3 of 4: 4-hydroxy-tetrahydrodipicolinate synthase (EC 4.3.3.7). Genes: dapA (ARD30_11655, A0A0Q3I7J0), dapA (ARD30_00520, A0A0Q3KR64)
  L-aspartate 4-semialdehyde + pyruvate = (2S,4S)-4-hydroxy-2,3,4,5-tetrahydrodipicolinate + H2O + H(+) [RHEA:34171]
Step 4 of 4: 4-hydroxy-tetrahydrodipicolinate reductase (EC 1.17.1.8). Genes: dapB (ARD30_24220, A0A0Q3LWZ0)
  (S)-2,3,4,5-tetrahydrodipicolinate + NADP(+) + H2O = (2S,4S)-4-hydroxy-2,3,4,5-tetrahydrodipicolinate + NADPH + H(+) [RHEA:35331]
  (S)-2,3,4,5-tetrahydrodipicolinate + NAD(+) + H2O = (2S,4S)-4-hydroxy-2,3,4,5-tetrahydrodipicolinate + NADH + H(+) [RHEA:35323]

Sub-pathway: LL-2,6-diaminopimelate from (S)-tetrahydrodipicolinate (succinylase route)
Step 1 of 3: 2,3,4,5-tetrahydropyridine-2,6-dicarboxylate N-succinyltransferase (EC 2.3.1.117). Genes: dapD (ARD30_17770, A0A0Q3KIJ0)
  (S)-2,3,4,5-tetrahydrodipicolinate + succinyl-CoA + H2O = (S)-2-succinylamino-6-oxoheptanedioate + CoA [RHEA:17325]
Step 3 of 3: succinyl-diaminopimelate desuccinylase (EC 3.5.1.18). Genes: dapE (ARD30_24295, A0A0Q3PDY2)
  N-succinyl-(2S,6S)-2,6-diaminopimelate + H2O = (2S,6S)-2,6-diaminopimelate + succinate [RHEA:22608]

Sub-pathway: DL-2,6-diaminopimelate from LL-2,6-diaminopimelate
Step 1 of 1: diaminopimelate epimerase (EC 5.1.1.7). Genes: dapF (ARD30_05755, A0A0Q3KGC0), dapF (ARD30_09480, A0A0Q3PN76)
  (2S,6S)-2,6-diaminopimelate = meso-2,6-diaminopimelate [RHEA:15393]

Sub-pathway: L-lysine from DL-2,6-diaminopimelate
Step 1 of 1: diaminopimelate decarboxylase (EC 4.1.1.20). Genes: lysA (ARD30_25545, A0A0Q3HYJ6)
  meso-2,6-diaminopimelate + H(+) = L-lysine + CO2 [RHEA:15101]
